Urea cycle in Clostridium saudiense JCC
Subsystem of AGORA2 Clostridium saudiense JCC, a genome-scale metabolic model of Clostridium saudiense JCC, version 2.01. It holds 7 reactions and 7 genes.

1. N-acetylglutamate synthase, EC 2.3.1.1
   Acetyl-CoA + L-glutamate => N-acetyl-L-glutamate(2-) + Coenzyme A + proton  (cytosol)
   Genes: Clostridium_saudiense_JCC.RAST.CDS.1906

2. Acetylornithine deacetylase, reversible, EC 3.5.1.14, 3.5.1.16
   N(2)-acetyl-L-ornithine + Water <=> Acetate + Ornithine  (cytosol)
   Genes: Clostridium_saudiense_JCC.RAST.CDS.2573

3. ornithine carbamoyltransferase, EC 2.1.3.3
   Carbamoyl phosphate + Ornithine <=> L-citrulline + proton + hydrogenphosphate  (cytosol)
   Genes: Clostridium_saudiense_JCC.RAST.CDS.2572 or Clostridium_saudiense_JCC.RAST.CDS.1909

4. Ornithine Decarboxylase, EC 4.1.1.17
   proton + Ornithine => Carbon dioxide + Putrescine  (cytosol)
   Genes: Clostridium_saudiense_JCC.RAST.CDS.2314

5. N-acetyl-g-glutamyl-phosphate reductase, EC 1.2.1.38
   2-acetamido-5-oxopentanoate + Nicotinamide adenine dinucleotide phosphate + hydrogenphosphate <=> N-acetyl-L-gamma-glutamyl phosphate(3-) + proton + Nicotinamide adenine dinucleotide phosphate - reduced  (cytosol)
   Genes: Clostridium_saudiense_JCC.RAST.CDS.1905

6. Arginase, EC 3.5.3.1
   L-arginine + Water => Ornithine + Urea  (cytosol)
   Genes: Clostridium_saudiense_JCC.RAST.CDS.1078

7. L-Glutamate 5-Semialdehyde Dehydratase (Spontaneous)
   L-Glutamate 5-semialdehyde => 1-Pyrroline-5-carboxylate + Water + proton  (cytosol)

Genes: Clostridium_saudiense_JCC.RAST.CDS.1906, Clostridium_saudiense_JCC.RAST.CDS.2573, Clostridium_saudiense_JCC.RAST.CDS.1905, Clostridium_saudiense_JCC.RAST.CDS.1078, Clostridium_saudiense_JCC.RAST.CDS.2572, Clostridium_saudiense_JCC.RAST.CDS.1909, Clostridium_saudiense_JCC.RAST.CDS.2314